Organism: Methylomagnum ishizawai. Proteins placed by automatic annotation (unreviewed entries).

Member: UDP-N-acetylglucosamine diphosphorylase (EC 2.7.7.23); glucosamine-1-phosphate N-acetyltransferase (EC 2.3.1.157). Genes: glmU (SAMN02949497_0566, A0A1Y6CRN6)
  N-acetyl-alpha-D-glucosamine 1-phosphate + UTP + H(+) = UDP-N-acetyl-alpha-D-glucosamine + diphosphate [RHEA:13509]
  alpha-D-glucosamine 1-phosphate + acetyl-CoA = N-acetyl-alpha-D-glucosamine 1-phosphate + CoA + H(+) [RHEA:13725]
Member: UDP-3-O-(3-hydroxymyristoyl)glucosamine N-acyltransferase (EC 2.3.1.191). Genes: lpxD (SAMN02949497_4376, A0A1Y6D989)
  a UDP-3-O-[(3R)-3-hydroxyacyl]-alpha-D-glucosamine + a (3R)-hydroxyacyl-[ACP] = a UDP-2-N,3-O-bis[(3R)-3-hydroxyacyl]-alpha-D-glucosamine + holo-[ACP] + H(+) [RHEA:53836]

Pathway: LPS lipid A biosynthesis (bacterial outer membrane biogenesis) in Methylomagnum ishizawai.
